Pyridoxal 5'-phosphate salvage in Fregetta grallaria

Class: Cofactor metabolism. Proteins placed by automatic annotation (unreviewed entries).

Other members. Genes: Pnpo (FREGRA_R14452, A0A7L3ZF00)
